Tyrosine metabolism in Mitsuaria sp. H24L5A
Subsystem of Mitsuaria_sp__H24L5A_SEED_model (LuisSoares/MMinte), a genome-scale metabolic model of Mitsuaria sp. H24L5A. It holds 6 reactions and 6 genes.
The model file names no subsystems; reactions are grouped by the subsystem or pathway that their identifiers have in BiGG, VMH, KEGG or MetaCyc, so a group may be only a fragment of its pathway.

1. rxn01203, EC 4.1.2.-
   2,4-Dihydroxyhept-2-enedioate → Pyruvate + 4-Oxobutanoate  (cytosol_0)
   Genes: fig|557855.3.peg.5325

2. Homogentisate:oxygen 1,2-oxidoreductase (decyclizing), EC 1.13.11.5
   O2 + Homogentisate ⇌ H+ + 4-Maleylacetoacetate  (cytosol_0)
   Genes: fig|557855.3.peg.1900

3. L tyrosine carboxy lyase tyramine forming, EC 4.1.1.25, 4.1.1.28
   H+ + L-Tyrosine → CO2 + Tyramine  (cytosol_0)
   Genes: fig|557855.3.peg.2878 or fig|557855.3.peg.1207

4. 3 4 Dihydroxy L phenylalanine carboxy lyase, EC 4.1.1.25, 4.1.1.28
   H+ + L-Dopa ⇌ CO2 + Dopamine  (cytosol_0)
   Genes: fig|557855.3.peg.1207

5. 4-Hydroxyphenylpyruvate:oxygen oxidoreductase (decarboxylating), EC 1.2.3.13
   O2 + 2 p-hydroxyphenylpyruvate ⇌ 2 CO2 + 2 4-Hydroxyphenylacetate  (cytosol_0)
   Genes: fig|557855.3.peg.2432

6. 3,4-Dihydroxyphenylethyleneglycol:NAD+ oxidoreductase, EC 1.1.1.1
   NAD + 3,4-Dihydroxyphenylethyleneglycol ⇌ NADH + H+ + 3,4-Dihydroxymandelaldehyde  (cytosol_0)
   Genes: fig|557855.3.peg.2088

Genes: fig|557855.3.peg.5325, fig|557855.3.peg.1900, fig|557855.3.peg.2878, fig|557855.3.peg.1207, fig|557855.3.peg.2432, fig|557855.3.peg.2088